XMP biosynthesis via de novo pathway in Colletotrichum tofieldiae

Class: Purine metabolism. Proteins placed by automatic annotation (unreviewed entries).

Sub-pathway: XMP from IMP
Step 1 of 1: IMP dehydrogenase (EC 1.1.1.205). Genes: CT0861_04324 (A0A166VZQ6)
  IMP + NAD(+) + H2O = XMP + NADH + H(+) [RHEA:11708]
